One subsystem of EMBL GEMs Wolbachia pipientis wPpe, a genome-scale metabolic model of Wolbachia pipientis wPpe: 14 reactions.
The model file names no subsystems; reactions are grouped by the subsystem or pathway that their identifiers have in BiGG, VMH, KEGG or MetaCyc, so a group may be only a fragment of its pathway.

1. 4-aminobutyrate transport via diffusion (extracellular to periplasm)
   4-Aminobutanoate [extracellular space] <=> 4-Aminobutanoate [periplasm]

2. Acetaldehyde transport via diffusion (extracellular to periplasm)
   Acetaldehyde [extracellular space] <=> Acetaldehyde [periplasm]

3. Adenine transport via diffusion (extracellular to periplasm)
   Adenine [extracellular space] <=> Adenine [periplasm]

4. L-aspartate transport via diffusion (extracellular to periplasm)
   L-Aspartate [extracellular space] <=> L-Aspartate [periplasm]

5. Iron (III) transport via diffusion (extracellular to periplasm)
   Fe3+ [extracellular space] <=> Fe3+ [periplasm]

6. Glycero-3-phosphoethanolamine transport via diffusion (extracellular to periplasm)
   Sn-Glycero-3-phosphoethanolamine [extracellular space] <=> Sn-Glycero-3-phosphoethanolamine [periplasm]

7. Beta D-galactose transport via diffusion (extracellular to periplasm)
   Beta D-Galactose [extracellular space] <=> Beta D-Galactose [periplasm]

8. D-galactose transport via diffusion (extracellular to periplasm)
   D-Galactose [extracellular space] <=> D-Galactose [periplasm]

9. H2O transport via diffusion (extracellular to periplasm)
   H2O [extracellular space] <=> H2O [periplasm]
   Genes: none (spontaneous)

10. H2s transport via diffusion (extracellular to periplasm)
   Hydrogen sulfide [extracellular space] <=> Hydrogen sulfide [periplasm]

11. Manganese (Mn+2) transport via diffusion (extracellular to periplasm)
   Mn2+ [extracellular space] <=> Mn2+ [periplasm]

12. Ammonia transport via diffusion (extracellular to periplasm)
   Ammonium [extracellular space] <=> Ammonium [periplasm]
   Genes: none (spontaneous)

13. Nitrite transport via diffusion (extracellular to periplasm)
   Nitrite [extracellular space] <=> Nitrite [periplasm]

14. L-proline transport via diffusion (extracellular to periplasm)
   L-Proline [extracellular space] <=> L-Proline [periplasm]

Subsystem: Transport, Outer Membrane Porin